One subsystem of EMBL GEMs Celeribacter marinus IMCC 12053, a genome-scale metabolic model of Celeribacter marinus IMCC 12053: 8 reactions and 8 genes.
The model file names no subsystems; reactions are grouped by the subsystem or pathway that their identifiers have in BiGG, VMH, KEGG or MetaCyc, so a group may be only a fragment of its pathway.

1. Benzoate 1,2-dioxygenase, EC 1.14.12.10
   H+ + NADH + O2 + Benzoate → NAD+ + Cis-1,2-Dihydroxycyclohexa-3,5-diene-1-carboxylate  (cytosol)
   Genes: (WP_062219567.1 and WP_062219570.1) or (WP_062219567.1 and WP_062219570.1 and WP_062219572.1)

2. 1,2-dihydrodihydroxybenzoate dehydrogenase, EC 1.3.1.25
   NAD+ + Cis-1,2-Dihydroxycyclohexa-3,5-diene-1-carboxylate → CO2 + NADH + Catechol  (cytosol)
   Genes: WP_062219565.1

3. Catechol 1,2-dioxygenase;, EC 1.13.11.1
   O2 + Catechol → 2 H+ + Cis,cis-Muconate  (cytosol)

4. Muconate cycloisomerase, EC 5.5.1.1
   H+ + Cis,cis-Muconate ⇌ Mucolactone  (cytosol)
   Genes: WP_074906237.1

5. Mucolactone isomerase, EC 5.3.3.4
   Mucolactone ⇌ 5-Oxo-4,5-dihydrofuran-2-acetate  (cytosol)

6. 3-oxoadipate enol-lactone hydrolase, EC 3.1.1.24
   H2O + 5-Oxo-4,5-dihydrofuran-2-acetate → H+ + 3-Oxoadipate  (cytosol)
   Genes: WP_062217184.1 or WP_062217190.1

7. 3-oxoadipate CoA-transferase, EC 2.8.3.6
   Succinyl-CoA + 3-Oxoadipate → 3-Oxoadipyl-CoA + Succinate  (cytosol)

8. Dehydroshikimate dehydratase, EC 4.2.1.118
   3-Dehydroshikimate → H2O + 3,4-Dihydroxybenzoate  (cytosol)
   Genes: WP_062214961.1

Subsystem: Aromatic Compounds Degradation, B Ketoadipate pathway